Sulfur metabolism in Trichinella spiralis

Class: Energy metabolism. Proteins placed by automatic annotation (unreviewed entries).

Other members. Genes: T01_5415 (A0A0V1BQX5)
